RTN3: predicted functional interactions
Reactome functional interaction network. Organism: Homo sapiens.

RTN3 has a predicted functional interaction (classifier score) with LNPK (0.91).